AGORA2 Holdemania massiliensis AP2: Glycine, serine, alanine, and threonine metabolism
Organism: Holdemania massiliensis AP2
18 reactions and 21 genes.
Reactions are grouped by the subsystem they have in other AGORA2 strains.

reaction | equation | compartment | EC | gene rule | PMID
aspartate kinase, irreversible | L-aspartate + ATP -> 4-Phospho-L-aspartate + ADP | cytoplasm | - | BN162_RS06645 or BN162_RS00165 | -
aspartate-semialdehyde dehydrogenase | L-Aspartate 4-semialdehyde + NADP+ + phosphate <-> 4-Phospho-L-aspartate + H+ + NADPH | cytoplasm | 1.2.1.11 | BN162_RS13155 or BN162_RS00170 | -
Choline sulfate sulfohydrolase | Choline sulfate + H2O -> Choline + H+ + sulfate | cytoplasm | 3.1.6.6 | BN162_RS15845 | -
Glycine Hydroxymethyltransferase, Reversible | L-serine + 5,6,7,8-Tetrahydrofolate <-> Glycine + H2O + 5,10-Methylenetetrahydrofolate | cytoplasm | 2.1.2.1 | BN162_RS10740 | -
glycine-cleavage complex | Glycine + H+ + Lipoylprotein -> S-Aminomethyldihydrolipoylprotein + CO2 | cytoplasm | 1.4.4.2 | BN162_RS02815 or BN162_RS02820 | -
glycine cleavage complex | S-Aminomethyldihydrolipoylprotein + 5,6,7,8-Tetrahydrofolate -> Dihydrolipolprotein + 5,10-Methylenetetrahydrofolate + Ammonium | cytoplasm | 2.1.2.10 | BN162_RS02830 and BN162_RS02825 | -
glycine-cleavage complex | Dihydrolipolprotein + NAD+ -> H+ + Lipoylprotein + NADH | cytoplasm | 1.8.1.4 | (BN162_RS02825 and unknown gene) or (BN162_RS02825 and BN162_RS02820 and BN162_RS02815) | -
glycine C-acetyltransferase | Acetyl-CoA + Glycine <-> L-2-amino-3-oxobutanoic acid + CoA | cytoplasm | 2.3.1.29 | BN162_RS16020 | -
Threonine Aldolase | L-threonine <-> Acetaldehyde + Glycine | cytoplasm | 4.1.2.5 | BN162_RS06400 or BN162_RS02070 | -
glycerate dehydrogenase | H+ + 3-hydroxypyruvate + NADH <-> D-glycerate + NAD+ | cytoplasm | 1.1.1.29 | BN162_RS09285 | -
Glycerate dehydrogenase (NADP) | H+ + 3-hydroxypyruvate + NADPH <-> D-glycerate + NADP+ | cytoplasm | 1.1.1.79, 1.1.1.81 | BN162_RS09285 | -
homoserine dehydrogenase (NADH) | L-homoserine + NAD+ <-> L-Aspartate 4-semialdehyde + H+ + NADH | cytoplasm | 1.1.1.3 | BN162_RS00160 | -
homoserine dehydrogenase (NADPH) | L-homoserine + NADP+ <-> L-Aspartate 4-semialdehyde + H+ + NADPH | cytoplasm | 1.1.1.3 | BN162_RS00160 | -
homoserine kinase | ATP + L-homoserine -> ADP + H+ + O-phosphonato-L-homoserine(2-) | cytoplasm | 2.7.1.39 | BN162_RS00150 | -
Threonine Synthase | H2O + O-phosphonato-L-homoserine(2-) -> phosphate + L-threonine | cytoplasm | 4.2.3.1 | BN162_RS00155 | -
L-threonine dehydrogenase | NAD+ + L-threonine -> L-2-amino-3-oxobutanoic acid + H+ + NADH | cytoplasm | 1.1.1.103 | BN162_RS16025 | -
3-Phospho-D-glycerateNAD+ 2-oxidoreductase | 3-Phospho-D-glycerate + NAD+ <-> 3-phosphonatooxypyruvate(3-) + H+ + NADH | cytoplasm | 1.1.1.95 | BN162_RS07990 or BN162_RS08900 | -
Phosphoserine Transaminase | 3-phosphonatooxypyruvate(3-) + L-glutamate -> 2-Oxoglutarate + O-Phospho-L-serine | cytoplasm | 2.6.1.52 | BN162_RS07995 | -

Genes: BN162_RS13155, BN162_RS00170, BN162_RS06645, BN162_RS00165, BN162_RS15845, BN162_RS02815, BN162_RS02820, BN162_RS02830, BN162_RS02825, BN162_RS10740, BN162_RS16020, BN162_RS09285, BN162_RS00160, BN162_RS00150, BN162_RS07990, BN162_RS08900, BN162_RS07995, BN162_RS06400, BN162_RS02070, BN162_RS16025, BN162_RS00155